Pathway: Mismatch repair - Tsukamurella paurometabola
KEGG pathway tpr03430
Organism: Tsukamurella paurometabola (Prokaryotes > Bacteria > Actinomycetota > Tsukamurella)
Projected from a reference pathway through KEGG orthologs, so not all of it need apply to this organism.
Class: Genetic Information Processing > Replication and repair

[Genes]
* Tpau_2900: DNA ligase, NAD-dependent [K01972; EC 6.5.1.2]
* Tpau_2620: DNA polymerase III, alpha subunit [K02337; EC 2.7.7.7]
* Tpau_0003: DNA polymerase III, beta subunit [K02338; EC 2.7.7.7]
* Tpau_2801: DNA polymerase III delta [K02340; EC 2.7.7.7]
* Tpau_3874: DNA polymerase III, delta prime subunit [K02341; EC 2.7.7.7]
* Tpau_2686: DNA polymerase III, epsilon subunit [K02342; EC 2.7.7.7]
* Tpau_4016: DNA polymerase III, subunits gamma and tau [K02343; EC 2.7.7.7]
* Tpau_3116: exodeoxyribonuclease VII, large subunit [K03601; EC 3.1.11.6]
* Tpau_3117: exodeoxyribonuclease VII, small subunit [K03602; EC 3.1.11.6]
* Tpau_1132: UvrD/REP helicase [K03657; EC 5.6.2.4]
* Tpau_3046: UvrD/REP helicase [K03657; EC 5.6.2.4]
* Tpau_3327: ATP-dependent DNA helicase PcrA [K03657; EC 5.6.2.4]
